Organism: Actinidia chinensis
Source: MapMan bin assignment (PLAZA 5.0)

Genes assigned to this bin (2):
- Actinidia01969
- Actinidia01978

MapMan bin: External stimuli response > temperature > heat response > organellar chaperone (Clp-p/Clp-m)
Identifier: 26.4.2.4
Parent bin: External stimuli response > temperature > heat response
